Glutathione metabolism - Haliangium ochraceum
KEGG pathway hoh00480
Organism: Haliangium ochraceum (Prokaryotes > Bacteria > Myxococcota > Haliangium)
The steps and any description are KEGG's general ones. This genome's genes are matched to them by orthology.
Class: Metabolism > Metabolism of other amino acids

Glutathione biosynthesis, glutamate => glutathione (module M00118, complete in this genome):
Step 1: L-Glutamate => gamma-L-Glutamyl-L-cysteine. ATP + L-Glutamate + L-Cysteine <=> ADP + Orthophosphate + gamma-L-Glutamyl-L-cysteine (R00894, EC 6.3.2.2). Catalysed by glutamate---cysteine ligase: Hoch_4142; glutamate---cysteine ligase / carboxylate-amine ligase: Hoch_5783.
Step 2: gamma-L-Glutamyl-L-cysteine => Glutathione. ATP + gamma-L-Glutamyl-L-cysteine + Glycine <=> ADP + Orthophosphate + Glutathione (R00497, EC 6.3.2.3). Catalysed by glutathione synthase: Hoch_0049.

Further reactions:
* 5-Oxoproline => L-Glutamate. ATP + 5-Oxoproline + 2 H2O <=> ADP + Orthophosphate + L-Glutamate (R00251, EC 3.5.2.9). Catalysed by 5-oxoprolinase (ATP-hydrolysing): Hoch_6440.
* NADPH + Glutathione disulfide => NADP+ + Glutathione. 2 Glutathione + NADP+ <=> Glutathione disulfide + NADPH + H+ (R00115, EC 1.8.1.7). Catalysed by glutathione reductase (NADPH): Hoch_5726.
* Glutathione => Glutathione disulfide. Hydrogen peroxide + 2 Glutathione <=> Glutathione disulfide + 2 H2O (R00274, EC 1.11.1.9). Catalysed by glutathione peroxidase: Hoch_5382.
* Glutathione => Cys-Gly + L-Glutamate. Glutathione + H2O <=> Cys-Gly + L-Glutamate (R00494, EC 3.4.19.13). Catalysed by gamma-glutamyltranspeptidase / glutathione hydrolase: Hoch_1758, Hoch_3500, Hoch_4488, Hoch_4900, Hoch_6136.
* Cys-Gly => Glycine + L-Cysteine. Cys-Gly + H2O <=> L-Cysteine + Glycine (R00899, EC 3.4.11.1, 3.4.11.2). Catalysed by leucyl aminopeptidase: Hoch_0008, Hoch_0148; aminopeptidase N: Hoch_5408.
* Glutathione + L-Amino acid => (5-L-Glutamyl)-L-amino acid + Cys-Gly. Glutathione + L-Amino acid <=> Cys-Gly + (5-L-Glutamyl)-L-amino acid (R01262, EC 2.3.2.2). Catalysed by gamma-glutamyltranspeptidase / glutathione hydrolase: Hoch_1758, Hoch_3500, Hoch_4488, Hoch_4900, Hoch_6136.
* RX + Glutathione => R-S-Glutathione. RX + Glutathione <=> Halide + R-S-Glutathione (R03522, EC 2.5.1.18). Catalysed by glutathione S-transferase: Hoch_1299, Hoch_1407, Hoch_2358, Hoch_5077, Hoch_5803, Hoch_6097, Hoch_6850.
* R-S-Glutathione => R-S-Cysteinylglycine + L-Glutamate. R-S-Glutathione + H2O <=> R-S-Cysteinylglycine + L-Glutamate (R03916, EC 2.3.2.2). Catalysed by gamma-glutamyltranspeptidase / glutathione hydrolase: Hoch_1758, Hoch_3500, Hoch_4488, Hoch_4900, Hoch_6136.
* R-S-Cysteinylglycine => S-Substituted L-cysteine + Glycine. R-S-Cysteinylglycine + H2O <=> S-Substituted L-cysteine + Glycine (R04951, EC 3.4.11.1, 3.4.11.2). Catalysed by leucyl aminopeptidase: Hoch_0008, Hoch_0148; aminopeptidase N: Hoch_5408.
* Glutathione <=> Cys-Gly + 5-Oxoproline (R11861, EC 4.3.2.7). Catalysed by glutathione-specific gamma-glutamylcyclotransferase: Hoch_5331.
* Glutathione => Glutathione disulfide. 2 Glutathione + ROOH <=> Glutathione disulfide + H2O + ROH (R12578, EC 1.11.1.27). Catalysed by glutaredoxin/glutathione-dependent peroxiredoxin: Hoch_5126.
* NADP+ => NADPH. Isocitrate + NADP+ <=> 2-Oxoglutarate + CO2 + NADPH + H+ (R00267, EC 1.1.1.42). Catalysed by isocitrate dehydrogenase: Hoch_1645.
* NADP+ => NADPH. beta-D-Glucose 6-phosphate + NADP+ <=> D-Glucono-1,5-lactone 6-phosphate + NADPH + H+ (R02736, EC 1.1.1.363, 1.1.1.49). Catalysed by glucose-6-phosphate 1-dehydrogenase: Hoch_4431.
* Putrescine => Spermidine. S-Adenosylmethioninamine + Putrescine <=> 5'-Methylthioadenosine + Spermidine (R01920, EC 2.5.1.16). Catalysed by spermidine synthase: Hoch_2743, Hoch_4705.
* Cadaverine => Aminopropylcadaverine. S-Adenosylmethioninamine + Cadaverine <=> 5'-Methylthioadenosine + Aminopropylcadaverine (R08359, EC 2.5.1.16). Catalysed by spermidine synthase: Hoch_2743, Hoch_4705.

Modules complete in this genome:
* Glutathione biosynthesis, glutamate => glutathione (M00118)
